# Glycolysis / Gluconeogenesis - Hymenobacter sediminicola
KEGG pathway hsk00010
Organism: Hymenobacter sediminicola (Prokaryotes > Bacteria > Bacteroidota > Hymenobacter)
Derived from the reference map by orthology, which does not show that the pathway is active here.
Only part of this genome's gene assignments is listed here.
Class: Metabolism > Carbohydrate metabolism

[Gluconeogenesis, oxaloacetate => fructose-6P (module M00003, complete in this genome)]
1) Oxaloacetate => Phosphoenolpyruvate. ATP + Oxaloacetate <=> ADP + Phosphoenolpyruvate + CO2 (R00341, EC 4.1.1.49). Catalysed by phosphoenolpyruvate carboxykinase (ATP): pckA (H4317_00605), pckA (H4317_08725).
2) Phosphoenolpyruvate <=> 2-Phospho-D-glycerate. 2-Phospho-D-glycerate <=> Phosphoenolpyruvate + H2O (R00658, EC 4.2.1.11). Catalysed by enolase 1/2/3: eno (H4317_03625).
3) 2-Phospho-D-glycerate <=> 3-Phospho-D-glycerate (R01518, EC 5.4.2.12). Catalysed by 2,3-bisphosphoglycerate-independent phosphoglycerate mutase: H4317_00735.
4) 3-Phospho-D-glycerate <=> 3-Phospho-D-glyceroyl phosphate. ATP + 3-Phospho-D-glycerate <=> ADP + 3-Phospho-D-glyceroyl phosphate (R01512, EC 2.7.2.3). Catalysed by phosphoglycerate kinase: H4317_13255.
5) 3-Phospho-D-glyceroyl phosphate <=> D-Glyceraldehyde 3-phosphate. D-Glyceraldehyde 3-phosphate + Orthophosphate + NAD+ <=> 3-Phospho-D-glyceroyl phosphate + NADH + H+ (R01061, EC 1.2.1.12). Catalysed by glyceraldehyde 3-phosphate dehydrogenase (phosphorylating): gap (H4317_08165).
6) D-Glyceraldehyde 3-phosphate <=> Glycerone phosphate (R01015, EC 5.3.1.1). Catalysed by triosephosphate isomerase (TIM): H4317_02740.
7) Glycerone phosphate + D-Glyceraldehyde 3-phosphate <=> D-Fructose 1,6-bisphosphate. D-Fructose 1,6-bisphosphate <=> Glycerone phosphate + D-Glyceraldehyde 3-phosphate (R01068, EC 4.1.2.13). Catalysed by fructose-bisphosphate aldolase, class II: fbaA (H4317_18920); fructose-bisphosphate aldolase, class I: H4317_04610.
8) D-Fructose 1,6-bisphosphate => D-Fructose 6-phosphate. D-Fructose 1,6-bisphosphate + H2O <=> D-Fructose 6-phosphate + Orthophosphate (R00762, EC 3.1.3.11). Catalysed by fructose-1,6-bisphosphatase I: fbp (H4317_10455), fbp (H4317_12645).

[Pyruvate oxidation, pyruvate => acetyl-CoA (module M00307, complete in this genome)]
1) Pyruvate + Thiamin diphosphate => 2-(alpha-Hydroxyethyl)thiamine diphosphate. Pyruvate + Thiamin diphosphate <=> 2-(alpha-Hydroxyethyl)thiamine diphosphate + CO2 (R00014, EC 1.2.4.1). Catalysed by pyruvate dehydrogenase E1 component subunit alpha: pdhA (H4317_00095); pyruvate dehydrogenase E1 component subunit beta: H4317_11460.
2) 2-(alpha-Hydroxyethyl)thiamine diphosphate + Enzyme N6-(lipoyl)lysine <=> [Dihydrolipoyllysine-residue acetyltransferase] S-acetyldihydrolipoyllysine + Thiamin diphosphate (R03270, EC 1.2.4.1). Catalysed by pyruvate dehydrogenase E1 component subunit alpha: pdhA; pyruvate dehydrogenase E1 component subunit beta: H4317_11460.
3) [Dihydrolipoyllysine-residue acetyltransferase] S-acetyldihydrolipoyllysine <=> Acetyl-CoA + Enzyme N6-(dihydrolipoyl)lysine. Acetyl-CoA + Enzyme N6-(dihydrolipoyl)lysine <=> CoA + [Dihydrolipoyllysine-residue acetyltransferase] S-acetyldihydrolipoyllysine (R02569, EC 2.3.1.12). Catalysed by pyruvate dehydrogenase E2 component (dihydrolipoyllysine-residue acetyltransferase): H4317_06740.
  Alternative to steps 1-3: Pyruvate => Acetyl-CoA. Pyruvate + CoA + NAD+ <=> Acetyl-CoA + CO2 + NADH + H+ (R00209, EC 1.2.1.104). Catalysed by pyruvate dehydrogenase E1 component subunit alpha: pdhA; pyruvate dehydrogenase E1 component subunit beta: H4317_11460; dihydrolipoyl dehydrogenase: lpdA (H4317_01970), lpdA (H4317_14050); pyruvate dehydrogenase E2 component (dihydrolipoyllysine-residue acetyltransferase): H4317_06740.
4) Enzyme N6-(dihydrolipoyl)lysine <=> Enzyme N6-(lipoyl)lysine. Enzyme N6-(dihydrolipoyl)lysine + NAD+ <=> Enzyme N6-(lipoyl)lysine + NADH + H+ (R07618, EC 1.8.1.4). Catalysed by dihydrolipoyl dehydrogenase: lpdA.

[Glycolysis (Embden-Meyerhof pathway), glucose => pyruvate (module M00001, partly present)]
1) alpha-D-Glucose => alpha-D-Glucose 6-phosphate. Reaction R01786 or R02189 or R09085.
2) alpha-D-Glucose 6-phosphate <=> D-Fructose 6-phosphate (R13199, EC 5.3.1.9). Catalysed by glucose-6-phosphate isomerase: H4317_05240.
3) D-Fructose 6-phosphate => D-Fructose 1,6-bisphosphate. ATP + D-Fructose 6-phosphate <=> ADP + D-Fructose 1,6-bisphosphate (R00756, EC 2.7.1.11). Catalysed by 6-phosphofructokinase 1: pfkA (H4317_07825); 6-phosphofructokinase 2: H4317_16205.
4) D-Fructose 1,6-bisphosphate <=> Glycerone phosphate + D-Glyceraldehyde 3-phosphate. Reaction R01068 (fbaA, H4317_04610), as in step 7 of module M00003.
5) Glycerone phosphate <=> D-Glyceraldehyde 3-phosphate. Reaction R01015 (H4317_02740), as in step 6 of module M00003.
6) D-Glyceraldehyde 3-phosphate <=> 3-Phospho-D-glyceroyl phosphate. Reaction R01061 (gap), as in step 5 of module M00003.
7) 3-Phospho-D-glyceroyl phosphate <=> 3-Phospho-D-glycerate. Reaction R01512 (H4317_13255), as in step 4 of module M00003.
8) 3-Phospho-D-glycerate <=> 2-Phospho-D-glycerate. Reaction R01518 (H4317_00735), as in step 3 of module M00003.
9) 2-Phospho-D-glycerate <=> Phosphoenolpyruvate. Reaction R00658 (eno), as in step 2 of module M00003.
10) Phosphoenolpyruvate => Pyruvate. ATP + Pyruvate <=> ADP + Phosphoenolpyruvate (R00200, EC 2.7.1.40). Catalysed by pyruvate kinase: pyk (H4317_15395).

[Further reactions]
  alpha-D-Glucose <=> beta-D-Glucose (R01602, EC 5.1.3.3). Catalysed by aldose 1-epimerase: H4317_07025.
  alpha-D-Glucose 6-phosphate <=> beta-D-Glucose 6-phosphate (R02739, EC 5.3.1.9). Catalysed by glucose-6-phosphate isomerase: H4317_05240.
  alpha-D-Glucose 6-phosphate <=> beta-D-Fructose 6-phosphate (R02740, EC 5.3.1.9). Catalysed by glucose-6-phosphate isomerase: H4317_05240.
  Acetate => Acetyl-CoA. ATP + Acetate + CoA <=> AMP + Diphosphate + Acetyl-CoA (R00235, EC 6.2.1.1). Catalysed by acetyl-CoA synthetase: acs (H4317_10300).
  Acetaldehyde <=> Acetate. Acetaldehyde + NAD+ + H2O <=> Acetate + NADH + H+ (R00710, EC 1.2.1.3). Catalysed by aldehyde dehydrogenase (NAD+): H4317_02070.
  Ethanol <=> Acetaldehyde. Ethanol + NADP+ <=> Acetaldehyde + NADPH + H+ (R00746, EC 1.1.1.2). Catalysed by alcohol dehydrogenase (NADP+): H4317_11405, H4317_16100.
  D-Glucose 1-phosphate => alpha-D-Glucose. D-Glucose 1-phosphate + H2O <=> alpha-D-Glucose + Orthophosphate (R00947, EC 3.1.3.10). Catalysed by glucose-1-phosphatase: H4317_13240.
  D-Glucose 1-phosphate <=> alpha-D-Glucose 6-phosphate (R00959, EC 5.4.2.2). Catalysed by phosphoglucomutase: H4317_07310.

[Modules complete in this genome]
  Glycolysis, core module involving three-carbon compounds (M00002)
  Gluconeogenesis, oxaloacetate => fructose-6P (M00003)
  Pyruvate oxidation, pyruvate => acetyl-CoA (M00307)
